Organism: Glycine soja

Inferred computationally, by protein orthology, from the curated rice pathway; names of forms and residue numbers follow that pathway's proteins.

Steps (the source gives no order; links and order are inferred where one step's product is used by another):

1. Synthesis of SAM
L-Met + H2O + ATP => PPi + AdoMet + Pi
Compartment: cytosol
Enzyme or catalyst: Homologues of SAM Synthase, methionine adenosyltransferase activity (EC 2.5.1.6)
Where:
  L-Met = L-methionine zwitterion
  AdoMet = S-adenosyl-L-methionine zwitterion
  Homologues of SAM Synthase = any of LOC114407463, LOC114399049
Followed by: step 2

2. Synthesis of nicotianamine
AdoMet => 5'-methylthioadenosine + nicotianamine
Compartment: cytosol
Enzyme or catalyst: Homologues of NAS2, nicotianamine synthase activity (EC 2.5.1.43)
Where:
  5'-methylthioadenosine = 5'-S-methyl-5'-thioadenosine
  nicotianamine = (S,S,S)-nicotianamine
  Homologues of NAS2 = any of LOC114387347, LOC114424311, LOC114367111, LOC114399003, LOC114407543

Genes (7): LOC114367111, LOC114387347, LOC114399003, LOC114399049, LOC114407463, LOC114407543, LOC114424311

Pathway: Mugineic acid biosynthesis
Plant Reactome R-GSO-9025754

Parent pathway: Response to iron deficiency